# Cell cycle organisation > DNA replication > elongation > single-stranded-DNA binding RPA complex > component RPA2

Organism: Capsicum annuum
Source: MapMan bin assignment (PLAZA 5.0)

Genes assigned to this bin (2):
- CAN.G308.33
- CAN.G674.8

Identifier: 13.2.3.5.2
Parent bin: Cell cycle organisation > DNA replication > elongation > single-stranded-DNA binding RPA complex
